Nitrate reduction (assimilation) in Inhella crocodyli

Class: Nitrogen metabolism. Proteins placed by automatic annotation (unreviewed entries).

Other members. Genes: EOD73_10310 (A0A3S2UHZ2)
